A KEGG organism pathway
Organism: Pelagerythrobacter marensis (Prokaryotes > Bacteria > Alphaproteobacteria > Pelagerythrobacter)
The steps and any description are KEGG's general ones. This genome's genes are matched to them by orthology.

Reactions
* Palmitoyl-CoA => Hexadecanoic acid. Palmitoyl-CoA + H2O <=> CoA + Hexadecanoic acid (R01274, EC 3.1.2.2, 3.1.2.20, 3.1.2.-). Catalysed by acyl-CoA thioesterase I: AM2010_1777; acyl-CoA thioesterase II: AM2010_1831, AM2010_1120; acyl-CoA thioesterase: AM2010_924.

Name of this pathway: Biosynthesis of unsaturated fatty acids - Pelagerythrobacter marensis
KEGG pathway amx01040
Class: Metabolism > Lipid metabolism
